Benzoate degradation - Pectobacterium polonicum
KEGG pathway ppoo00362
Organism: Pectobacterium polonicum (Prokaryotes > Bacteria > Enterobacteria > Pectobacterium)
The steps and any description are KEGG's general ones. This genome's genes are matched to them by orthology.
Only part of this genome's gene assignments is listed here.
Class: Metabolism > Xenobiotics biodegradation and metabolism

[Reactions]
- Cyclohexane-1-carboxylate => trans-4-Hydroxycyclohexanecarboxylate. Cyclohexane-1-carboxylate + 2 Reduced ferredoxin + Oxygen + 2 H+ <=> trans-4-Hydroxycyclohexanecarboxylate + 2 Oxidized ferredoxin + H2O (R13327, EC 1.14.15.40). Catalysed by ferredoxin, 2Fe-2S: fdx (LW347_15390).
- 2-Hydroxymuconate <=> gamma-Oxalocrotonate (R03966, EC 5.3.2.6). Catalysed by 4-oxalocrotonate tautomerase: pptA (LW347_10725).
- 3-Oxoadipyl-CoA => Succinyl-CoA + Acetyl-CoA. Succinyl-CoA + Acetyl-CoA <=> CoA + 3-Oxoadipyl-CoA (R00829, EC 2.3.1.16). Catalysed by acetyl-CoA acyltransferase: fadA (LW347_01215), fadI (LW347_14435).
- 3-Carboxy-cis,cis-muconate => 2-Carboxy-2,5-dihydro-5-oxofuran-2-acetate. 2-Carboxy-2,5-dihydro-5-oxofuran-2-acetate <=> 3-Carboxy-cis,cis-muconate (R03307, EC 5.5.1.2). Catalysed by 3-carboxy-cis,cis-muconate cycloisomerase: LW347_07960.
- 3-Hydroxypimeloyl-CoA => 3-Oxopimeloyl-CoA. 3-Hydroxypimeloyl-CoA + NAD+ <=> 3-Oxopimeloyl-CoA + NADH + H+ (R05305, EC 1.1.1.35). Catalysed by 3-hydroxyacyl-CoA dehydrogenase / enoyl-CoA hydratase / 3-hydroxybutyryl-CoA epimerase: fadJ (LW347_14430); 3-hydroxyacyl-CoA dehydrogenase / enoyl-CoA hydratase / 3-hydroxybutyryl-CoA epimerase / enoyl-CoA isomerase: fadB (LW347_01220).
- 3-Oxopimeloyl-CoA => Glutaryl-CoA. 3-Oxopimeloyl-CoA + CoA <=> Glutaryl-CoA + Acetyl-CoA (R05586, EC 2.3.1.16). Catalysed by acetyl-CoA acyltransferase: fadA, fadI.
- Crotonoyl-CoA => (S)-3-Hydroxybutanoyl-CoA. (S)-3-Hydroxybutanoyl-CoA <=> Crotonoyl-CoA + H2O (R03026, EC 4.2.1.17). Catalysed by 3-hydroxyacyl-CoA dehydrogenase / enoyl-CoA hydratase / 3-hydroxybutyryl-CoA epimerase: fadJ; 3-hydroxyacyl-CoA dehydrogenase / enoyl-CoA hydratase / 3-hydroxybutyryl-CoA epimerase / enoyl-CoA isomerase: fadB.
- Acetoacetyl-CoA => Acetyl-CoA. 2 Acetyl-CoA <=> CoA + Acetoacetyl-CoA (R00238, EC 2.3.1.16, 2.3.1.9). Catalysed by acetyl-CoA C-acetyltransferase: LW347_06405; acetyl-CoA acyltransferase: fadA, fadI.
